A KEGG organism pathway
Organism: Populus trichocarpa (black cottonwood) (Eukaryotes > Plants > Eudicots > Willow family)
The steps and any description are KEGG's general ones. This genome's genes are matched to them by orthology.

Genes
- 18096766: casein kinase II subunit beta-1 isoform X2 [K03115]
- 18096905: casein kinase II subunit beta-1 isoform X4 [K03115]
- 18105101: putative casein kinase II subunit beta-4 [K03115]
- 7483807: putative casein kinase II subunit beta-4 [K03115]
- 18104728: histone acetyltransferase HAC1 [K04498; EC 2.3.1.48]
- 7468371: histone acetyltransferase HAC1 isoform X1 [K04498; EC 2.3.1.48]
- 7497750: LOW QUALITY PROTEIN: histone acetyltransferase HAC1 [K04498; EC 2.3.1.48]
- 18100155: transcription factor-like protein DPB [K04683]
- 18098185: histone deacetylase 19 [K06067; EC 3.5.1.98]
- 7453794: histone deacetylase 6 [K06067; EC 3.5.1.98]
- 7456903: histone deacetylase 6 [K06067; EC 3.5.1.98]
- 7490755: histone deacetylase 9 isoform X1 [K06067; EC 3.5.1.98]
- 7496475: histone deacetylase 19 isoform X2 [K06067; EC 3.5.1.98]
- 18103563: ubiquitin-conjugating enzyme E2-17 kDa [K06689; EC 2.3.2.23]
- 18105670: ubiquitin-conjugating enzyme E2 10 [K06689; EC 2.3.2.23]
- 7457801: ubiquitin-conjugating enzyme E2 11 [K06689; EC 2.3.2.23]
- 7461291: uncharacterized protein LOC7461291 [K06689; EC 2.3.2.23]
- 7467425: ubiquitin-conjugating enzyme E2 30 [K06689; EC 2.3.2.23]
- 7470402: ubiquitin-conjugating enzyme E2 10 [K06689; EC 2.3.2.23]
- 7471711: ubiquitin-conjugating enzyme E2-17 kDa isoform X1 [K06689; EC 2.3.2.23]
- 7472487: ubiquitin-conjugating enzyme E2 28 [K06689; EC 2.3.2.23]
- 7479274: ubiquitin-conjugating enzyme E2-17 kDa [K06689; EC 2.3.2.23]
- 7484638: ubiquitin-conjugating enzyme E2 28 [K06689; EC 2.3.2.23]
- 7489805: ubiquitin-conjugating enzyme E2 10 [K06689; EC 2.3.2.23]
- 7494655: ubiquitin-conjugating enzyme E2-17 kDa [K06689; EC 2.3.2.23]
- 7497821: ubiquitin-conjugating enzyme E2-17 kDa [K06689; EC 2.3.2.23]
- 7465253: probable UDP-N-acetylglucosamine--peptide N-acetylglucosaminyltransferase SPINDLY [K09667; EC 2.4.1.255]
- 7469827: probable UDP-N-acetylglucosamine--peptide N-acetylglucosaminyltransferase SEC [K09667; EC 2.4.1.255]
- 7487728: probable UDP-N-acetylglucosamine--peptide N-acetylglucosaminyltransferase SEC [K09667; EC 2.4.1.255]
- 7492241: probable UDP-N-acetylglucosamine--peptide N-acetylglucosaminyltransferase SPINDLY [K09667; EC 2.4.1.255]
- 18103053: putative E3 ubiquitin-protein ligase RING1a isoform X2 [K10695; EC 2.3.2.27]
- 18106779: putative E3 ubiquitin-protein ligase RING1a [K10695; EC 2.3.2.27]
- 7456782: putative E3 ubiquitin-protein ligase RING1a [K10695; EC 2.3.2.27]
- 7459955: putative E3 ubiquitin-protein ligase RING1a isoform X1 [K10695; EC 2.3.2.27]
- 18096751: WD-40 repeat-containing protein MSI4 [K10752]
- 18100383: WD-40 repeat-containing protein MSI4 [K10752]
- 7455428: histone-lysine N-methyltransferase EZA1 isoform X1 [K11430; EC 2.1.1.356]
- 7481403: histone-lysine N-methyltransferase EZA1 isoform X1 [K11430; EC 2.1.1.356]
- 18095896: polycomb protein EED [K11462]
- 7455616: ubiquitin C-terminal hydrolase 12 [K11838; EC 3.4.19.12]
- 7469919: ubiquitin C-terminal hydrolase 12 isoform X4 [K11838; EC 3.4.19.12]
- 7486860: ubiquitin C-terminal hydrolase 12 isoform X1 [K11838; EC 3.4.19.12]
- 7491593: ubiquitin C-terminal hydrolase 12 isoform X1 [K11838; EC 3.4.19.12]
- 7461662: ubiquitin carboxyl-terminal hydrolase 2 [K11844; EC 3.4.19.12]
- 7496628: ubiquitin carboxyl-terminal hydrolase 2 isoform X1 [K11844; EC 3.4.19.12]
- 18094901: uncharacterized protein LOC18094901 [K14827]
- 7471888: uncharacterized protein LOC7471888 [K14827]
- 7465542: COMPASS-like H3K4 histone methylase component WDR5A [K14963]

The pathway described above: Polycomb repressive complex - Populus trichocarpa (black cottonwood)
KEGG pathway pop03083
Class: Genetic Information Processing > Chromosome
